Pathway: Homologous recombination - Syngnathoides biaculeatus (alligator pipefish)
KEGG pathway sbia03440
Organism: Syngnathoides biaculeatus (alligator pipefish) (Eukaryotes > Animals > Fishes > other Teleostei)
The steps and any description are KEGG's general ones. This genome's genes are matched to them by orthology.
Class: Genetic Information Processing > Replication and repair

Interactions and regulation (reference wiring, genes placed by orthology):
  atm phosphorylates 133495174 [BRCA1].
  133495174 [BRCA1] binds brip1, bard1 and rbbp8.
  133495174 [BRCA1] is linked to brca2 and sem1 (relation type not given).
  rbbp8 binds mre11a.
  brip1 binds topbp1.
  brca2 binds sem1.
  rad50 binds mre11a and rbbp8.
  rad50 is linked to nbn (relation type not given).
  babam1 binds babam2 and brcc3.
  babam1 is linked to uimc1 (relation type not given).
  sycp3/133491991 [SYCP3] inhibits brca2.

Genes:
  133510098: polyribonucleotide nucleotidyltransferase [K00962; EC 2.7.7.8]
  cdk1 (133509900): cyclin-dependent kinase 1 isoform X1 [K02087; EC 2.7.11.22, 2.7.11.23]
  cdk2 (133508162): cyclin-dependent kinase 2 [K02206; EC 2.7.11.22]
  mcm5 (133514757): DNA replication licensing factor MCM5 [K02209; EC 5.6.2.3]
  mcm7 (133508959): DNA replication licensing factor MCM7 [K02210; EC 5.6.2.3]
  mcm4 (133511413): DNA replication licensing factor MCM4 [K02212; EC 5.6.2.3]
  chek1 (133491952): serine/threonine-protein kinase CHEK1 [K02216; EC 2.7.11.1]
  pold1 (133514875): DNA polymerase delta subunit 1 [K02327; EC 2.7.7.7]
  pold2 (133499163): DNA polymerase delta subunit 2 [K02328]
  mcm2 (133507958): DNA replication licensing factor MCM2 [K02540; EC 5.6.2.3]
  mcm3 (133496902): DNA replication licensing factor MCM3 [K02541; EC 5.6.2.3]
  mcm6 (133511417): DNA replication licensing factor MCM6 [K02542; EC 5.6.2.3]
  rad1 (133490424): cell cycle checkpoint protein [K02830; EC 3.1.11.2]
  ssbp1 (133493151): single-strand DNA-binding protein [K03111]
  top3b (133498786): DNA topoisomerase III [K03165; EC 5.6.2.1]
  top3a (133515120): DNA topoisomerase III [K03165; EC 5.6.2.1]
  pold3 (133511246): DNA polymerase delta subunit 3 isoform X1 [K03504]
  tp53 (133494790): tumor protein p53 [K04451]
  rad51 (133496202): DNA repair protein RAD51 homolog 1 isoform X1 [K04482]
  atm (133504380): serine-protein kinase ATM [K04728; EC 2.7.11.1]
  atr (133512984): serine/threonine-protein kinase ATR [K06640; EC 2.7.11.1]
  chek2 (133499406): serine/threonine-protein kinase CHEK2 [K06641; EC 2.7.11.1]
  rad17 (133498874): cell cycle checkpoint protein [K06662]
  133492008: replication factor A1 [K07466]
  rpa1 (133504414): replication factor A1 [K07466]
  mlh1 (133509370): DNA mismatch repair protein MLH1 [K08734]
  msh6 (133510250): DNA mismatch repair protein MSH6 [K08737]
  brca2 (133504391): breast cancer 2 susceptibility protein [K08775]
  mus81 (133494352): crossover junction endonuclease MUS81 [K08991; EC 3.1.22.-]
  slx4 (133505813): structure-specific endonuclease subunit SLX4 (BTB/POZ domain-containing protein 12) [K10484]
  ube2nb (133493785): ubiquitin-conjugating enzyme E2 N [K10580; EC 2.3.2.23]
  ube2na (133502052): ubiquitin-conjugating enzyme E2 N [K10580; EC 2.3.2.23]
  herc2 (133503697): E3 ubiquitin-protein ligase HERC2 [K10595; EC 2.3.2.26]
  133495174: breast cancer type 1 susceptibility protein homolog isoform X1 [K10605; EC 2.3.2.27]
  rad18 (133508055): E3 ubiquitin-protein ligase RAD18 [K10627; EC 2.3.2.27]
  rnf8 (133496712): E3 ubiquitin-protein ligase RNF8 [K10667; EC 2.3.2.27]
  bard1 (133511983): BRCA1-associated RING domain protein 1 [K10683]
  ube2v1 (133508154): ubiquitin-conjugating enzyme E2 variant [K10704]
  ube2v2 (133511397): ubiquitin-conjugating enzyme E2 variant [K10704]
  133514906: ubiquitin-conjugating enzyme E2 variant [K10704]
  topbp1 (133493005): topoisomerase (DNA) II binding protein 1 [K10728]
  recql4 (133497837): ATP-dependent DNA helicase Q4 [K10730; EC 5.6.2.4]
  rpa2 (133500530): replication factor A2 [K10739]
  rpa3 (133512689): replication factor A3 [K10740]
  dna2 (133497984): DNA replication ATP-dependent helicase/nuclease Dna2 [K10742; EC 5.6.2.3, 3.1.-.-]
  exo1 (133510152): exonuclease 1 [K10746; EC 3.1.-.-]
  lig1 (133511124): DNA ligase 1 [K10747; EC 6.5.1.1, 6.5.1.6, 6.5.1.7]
  mre11a (133505052): double-strand break repair protein MRE11 [K10865]
  rad50 (133491675): DNA repair protein RAD50 [K10866; EC 3.6.-.-]
  nbn (133501123): nibrin [K10867]
  rad51b (133496475): RAD51-like protein 1 [K10869]
  rad51c (133510409): RAD51-like protein 2 [K10870]
  rad51d (133492298): RAD51-like protein 3 [K10871]
  rad52 (133501822): DNA repair and recombination protein RAD52 [K10873]
  rad54l (133503359): DNA repair and recombination protein RAD54 and RAD54-like protein [K10875; EC 5.6.2.-]
  rad54b (133500974): DNA repair and recombination protein RAD54B [K10877; EC 5.6.2.-]
  xrcc2 (133492402): DNA-repair protein XRCC2 [K10879]
  xrcc3 (133496929): DNA-repair protein XRCC3 [K10880]
  sem1 (133503736): 26S proteasome complex subunit SEM1 [K10881]
  fancm (133513009): fanconi anemia group M protein [K10896]
  blm (133502507): bloom syndrome protein [K10901; EC 5.6.2.4]
  recql5 (133513924): ATP-dependent DNA helicase Q5 [K10902; EC 5.6.2.4]
  hus1 (133492574): HUS1 checkpoint protein [K10903]
  atrip (133507186): ATR interacting protein [K10905]
  rmi1 (133499146): RecQ-mediated genome instability protein 1 [K10990]
  rad9a (133508270): cell cycle checkpoint control protein RAD9A [K10994; EC 3.1.11.2]
  rtel1 (133511889): regulator of telomere elongation helicase 1 isoform X1 [K11136; EC 5.6.2.3]
  133490598: histone H2A-like [K11251]
  133490599: histone H2A [K11251]
  133490600: histone H2A [K11251]
  133490601: histone H2A-like [K11251]
  133490631: histone H2A, embryonic [K11251]
  133490682: histone H2A-like [K11251]
  133490683: histone H2A-like [K11251]
  133491128: histone H2A-like [K11251]
  133491240: histone H2A-like [K11251]
  133492167: core histone macro-H2A.1 isoform X1 [K11251]
  133492322: histone H2AX [K11251]
  133494515: histone H2A.Z [K11251]
  133499201: histone H2A.V isoform X1 [K11251]
  133504606: late histone H2A.2.2-like [K11251]
  133510171: core histone macro-H2A.2 isoform X1 [K11251]
  133515227: histone H2A-like [K11251]
  pds5b (133491373): sister chromatid cohesion protein PDS5 [K11267]
  pds5a (133506084): sister chromatid cohesion protein PDS5 [K11267]
  133490594: histone H1-like [K11275]
  133490783: histone H1-like [K11275]
  133515226: histone H1-like [K11275]
  brcc3 (133490410): BRCA1/BRCA2-containing complex subunit 3 [K11864; EC 3.4.19.-]
  babam2 (133512979): BRCA1-A complex subunit BRE [K12173]
  slx1b (133494742): structure-specific endonuclease subunit SLX1 [K15078; EC 3.6.1.-]
  pif1 (133510837): ATP-dependent DNA helicase PIF1 [K15255; EC 5.6.2.3]
  gen1 (133496430): holliday junction resolvase GEN1/YEN1 [K15338; EC 3.1.-.-]
  brip1 (133504479): fanconi anemia group J protein [K15362; EC 5.6.2.3]
  rmi2 (133514460): RecQ-mediated genome instability protein 2 [K15365]
  pias4a (133503725): E3 SUMO-protein ligase PIAS4 [K16065; EC 2.3.2.27]
  133491991: synaptonemal complex protein 3 [K19528]
  sycp3 (133511757): synaptonemal complex protein 3 [K19528]
  rbbp8 (133492950): DNA endonuclease RBBP8 [K20773; EC 3.1.-.-]
  uimc1 (133491695): BRCA1-A complex subunit RAP80 [K20775]
  babam1 (133504014): BRISC and BRCA1-A complex member 1 [K20776]
  mdc1 (133500674): mediator of DNA damage checkpoint protein 1 [K20780]
  tp53bp1 (133498640): tumor suppressor p53-binding protein 1 [K20915]
  nsmce2 (133500647): E3 SUMO-protein ligase NSE2 [K22756; EC 2.3.2.-]
  fignl1 (133510156): fidgetin-like protein 1 [K22766; EC 5.6.2.-]
  smc5 (133511415): structural maintenance of chromosomes protein 5 [K22803]
  smc6 (133514326): structural maintenance of chromosomes protein 6 [K22804]
  spidr (133510713): DNA repair-scaffolding protein [K22806]
  nsmce1 (133505584): non-structural maintenance of chromosomes element 1 [K22817; EC 2.3.2.27]
  ndnl2 (133506448): non-structural maintenance of chromosomes element 3 [K22823]
  nsmce4a (133510636): non-structural maintenance of chromosomes element 4 [K22825]
  zswim7 (133491560): zinc finger SWIM domain-containing protein 7 [K25770]
